Pathway: Arginine and proline metabolism - Fermentimonas caenicola
KEGG pathway pbt00330
Organism: Fermentimonas caenicola (Prokaryotes > Bacteria > Bacteroidota > Fermentimonas)
The steps and any description are KEGG's general ones. This genome's genes are matched to them by orthology.
Only part of this genome's gene assignments is listed here.
Class: Metabolism > Amino acid metabolism

[Reactions]
- L-Arginine => Agmatine. L-Arginine <=> Agmatine + CO2 (R00566, EC 4.1.1.19). Catalysed by arginine decarboxylase: speA (ING2E5B_0776).
- L-Glutamyl 5-phosphate => L-Glutamate 5-semialdehyde. L-Glutamate 5-semialdehyde + Orthophosphate + NADP+ <=> L-Glutamyl 5-phosphate + NADPH + H+ (R03313, EC 1.2.1.41). Catalysed by glutamate-5-semialdehyde dehydrogenase: proA (ING2E5B_0770).
- L-Ornithine <=> L-Glutamate 5-semialdehyde. L-Ornithine + 2-Oxoglutarate <=> L-Glutamate 5-semialdehyde + L-Glutamate (R00667, EC 2.6.1.13). Catalysed by ornithine--oxo-acid transaminase: OAT (ING2E5B_2159).
- N-Carbamoylputrescine => Putrescine. N-Carbamoylputrescine + H2O <=> Putrescine + CO2 + Ammonia (R01152, EC 3.5.1.53). Catalysed by N-carbamoylputrescine amidase: CPA (ING2E5B_1683).
- Creatinine => N-Methylhydantoin. Creatinine + H2O <=> N-Methylhydantoin + Ammonia (R02922, EC 3.5.4.21). Catalysed by cytosine/creatinine deaminase: codA (ING2E5B_1870).
- L-erythro-4-Hydroxyglutamate => (4R)-4-Hydroxy-2-oxoglutarate. L-erythro-4-Hydroxyglutamate + 2-Oxoglutarate <=> (4R)-4-Hydroxy-2-oxoglutarate + L-Glutamate (R05052, EC 2.6.1.1). Catalysed by aspartate aminotransferase: ING2E5B_1167, aatA (ING2E5B_1995).

[Modules complete in this genome]
- Proline biosynthesis, glutamate => proline (M00015)
- Proline metabolism (M00972)
